MapMan bin: Cell cycle organisation > cytokinesis > phragmoplast disassembly
Species: Lonicera japonica
Database: MapMan bin assignment (PLAZA 5.0)
Identifier: 13.4.4
Parent bin: Cell cycle organisation > cytokinesis
Child terms with annotated genes: Cell cycle organisation > cytokinesis > phragmoplast disassembly > NACK-PQR signalling pathway (8); Cell cycle organisation > cytokinesis > phragmoplast disassembly > Katanin ATP-dependent microtubule severing complex (5)

Cell cycle organisation > cytokinesis > phragmoplast disassembly > NACK-PQR signalling pathway (8):
- Lj2A1044T64
- Lj4C920T7
- Lj5C534G8
- Lj6A596G8
- Lj7A509T110
- Lj7A667G64
- Lj7C680G16
- Lj9C587G15

Cell cycle organisation > cytokinesis > phragmoplast disassembly > Katanin ATP-dependent microtubule severing complex (5):
Lj1A1210T52, Lj2C283T9, Lj3C843G8, Lj6A705G42, Lj9A505T68
